A KEGG organism pathway
Organism: Suncus etruscus (white-toothed pygmy shrew) (Eukaryotes > Animals > Mammals > Eulipotyphla)
Genes are placed on KEGG's reference pathway by orthology. The organism may not use every step.

## Reactions
- Phosphatidylcholine <=> Arachidonate. Phosphatidylcholine + H2O <=> 1-Acyl-sn-glycero-3-phosphocholine + Arachidonate (R01317, EC 3.1.1.4). Catalysed by secretory phospholipase A2: PLA2G1B (126001021), 126001022, 126001611, 126001612, 126006641, PLA2G5 (126006644), 126006645, PLA2G2C (126006982), PLA2G2F (126006983), PLA2G2D (126006984), 126006985, 126006987, 126006989, PLA2G2E (126006991), PLA2G3 (126029781), PLA2G12B (126030951); phospholipase B1, membrane-associated: PLB1 (126024298), 126024306, 126024307; cytosolic phospholipase A2: PLA2G4A (126014260), PLA2G4B (126020067), PLA2G4D (126020108), PLA2G4F (126020233), PLA2G4E (126020234); calcium-independent phospholipase A2: PLA2G6 (126006213); HRAS-like suppressor 3: 126017864, 126018770.
- Arachidonate => Prostaglandin G2. Arachidonate + 2 Oxygen <=> Prostaglandin G2 (R01590, EC 1.14.99.1). Catalysed by prostaglandin-endoperoxide synthase 1: PTGS1 (126008797); prostaglandin-endoperoxide synthase 2: PTGS2 (126013403).
- Prostaglandin G2 => Prostaglandin H2. Prostaglandin H2 + Acceptor + H2O <=> Prostaglandin G2 + Reduced acceptor (R00073, EC 1.14.99.1). Catalysed by prostaglandin-endoperoxide synthase 1: PTGS1; prostaglandin-endoperoxide synthase 2: PTGS2.
- Prostaglandin F2alpha => 15-Keto-prostaglandin F2alpha. Prostaglandin F2alpha + NAD+ <=> 15-Keto-prostaglandin F2alpha + NADH + H+ (R02683, EC 1.1.1.141). Catalysed by 15-hydroxyprostaglandin dehydrogenase (NAD): HPGD (126005978).
- Prostaglandin H2 <=> Prostaglandin E2 (R02265, EC 5.3.99.3). Catalysed by microsomal prostaglandin-E synthase 2: PTGES2 (126009638); microsomal prostaglandin-E synthase 1: PTGES (126009583); cytosolic prostaglandin-E synthase: PTGES3 (126023040).
- Prostaglandin E2 => (5Z,13E)-11alpha-Hydroxy-9,15-dioxoprost-5,13-dienoate. Prostaglandin E2 + NAD+ <=> (5Z,13E)-11alpha-Hydroxy-9,15-dioxoprost-5,13-dienoate + NADH + H+ (R02580, EC 1.1.1.141). Catalysed by 15-hydroxyprostaglandin dehydrogenase (NAD): HPGD.
- (5Z,13E)-11alpha-Hydroxy-9,15-dioxoprost-5,13-dienoate => (5Z)-11alpha-Hydroxy-9,15-dioxoprostanoate. (5Z)-11alpha-Hydroxy-9,15-dioxoprostanoate + NAD+ <=> (5Z,13E)-11alpha-Hydroxy-9,15-dioxoprost-5,13-dienoate + NADH + H+ (R04556, EC 1.3.1.48). Catalysed by prostaglandin reductase 3: PTGR3 (126020326); prostaglandin reductase 1: PTGR1 (126024438); prostaglandin reductase 2: PTGR2 (126004051).
- (5Z,13E)-11alpha-Hydroxy-9,15-dioxoprost-5,13-dienoate => (5Z)-11alpha-Hydroxy-9,15-dioxoprostanoate. (5Z)-11alpha-Hydroxy-9,15-dioxoprostanoate + NADP+ <=> (5Z,13E)-11alpha-Hydroxy-9,15-dioxoprost-5,13-dienoate + NADPH + H+ (R04557, EC 1.3.1.48). Catalysed by prostaglandin reductase 3: PTGR3; prostaglandin reductase 1: PTGR1; prostaglandin reductase 2: PTGR2.
- Prostaglandin E2 => Prostaglandin F2alpha. Prostaglandin F2alpha + NADP+ <=> Prostaglandin E2 + NADPH + H+ (R02581, EC 1.1.1.184, 1.1.1.189). Catalysed by carbonyl reductase 1: 125998153, 126011752, 126026081, 126026088; carbonyl reductase 2: 126013711; carbonyl reductase 3: 126026148.
- Prostaglandin H2 <=> Prostaglandin D2 (R02266, EC 5.3.99.2). Catalysed by prostaglandin-H2 D-isomerase: PTGDS (126020962); prostaglandin-H2 D-isomerase / glutathione transferase: HPGDS (126032328).
- Prostaglandin D2 => 11-epi-Prostaglandin F2alpha. 11-epi-Prostaglandin F2alpha + NADP+ <=> Prostaglandin D2 + H+ + NADPH (R02799, EC 1.1.1.188). Catalysed by aldo-keto reductase family 1 member C3: 126013285.
- Prostaglandin H2 <=> Prostaglandin I2 (R02267, EC 5.3.99.4). Catalysed by prostacyclin synthase: PTGIS (126019140).
- Prostaglandin H2 <=> Thromboxane A2 (R02268, EC 5.3.99.5). Catalysed by thromboxane-A synthase: TBXAS1 (126022220).
- Prostaglandin H2 => Prostaglandin F2alpha. Thioredoxin + Prostaglandin H2 <=> Thioredoxin disulfide + Prostaglandin F2alpha (R09506, EC 1.11.1.20). Catalysed by prostamide/prostaglandin F2alpha synthase: PRXL2B (126011574).
- Arachidonate => 15(S)-HPETE. Arachidonate + Oxygen <=> 15(S)-HPETE (R01593, EC 1.13.11.33). Catalysed by arachidonate 15-lipoxygenase: 126011015.
- 15(S)-HPETE => (15S)-15-Hydroxy-5,8,11-cis-13-trans-eicosatetraenoate. 2 Glutathione + 15(S)-HPETE <=> Glutathione disulfide + (15S)-15-Hydroxy-5,8,11-cis-13-trans-eicosatetraenoate + H2O (R07035, EC 1.11.1.12). Catalysed by phospholipid-hydroperoxide glutathione peroxidase: GPX4 (126029646).
- 15(S)-HPETE <=> 15H-11,12-EETA (R07042, EC 1.14.14.1). Catalysed by cytochrome P450 family 2 subfamily C: 125994861, 125994862, 125994864, 126033411, 126033848; cytochrome P450 family 2 subfamily J: 126010975, 126010977, 126010978, 126010985, 126010986, 126011645.
- 15H-11,12-EETA => 11,12,15-THETA. 15H-11,12-EETA + H2O <=> 11,12,15-THETA (R07044, EC 1.14.14.1). Catalysed by cytochrome P450 family 2 subfamily J: 126010975, 126010977, 126010978, 126010985, 126010986, 126011645.
- 15(S)-HPETE <=> 11H-14,15-EETA (R07043, EC 1.14.14.1). Catalysed by cytochrome P450 family 2 subfamily C: 125994861, 125994862, 125994864, 126033411, 126033848; cytochrome P450 family 2 subfamily J: 126010975, 126010977, 126010978, 126010985, 126010986, 126011645.
- 11H-14,15-EETA => 11,14,15-THETA. 11H-14,15-EETA + H2O <=> 11,14,15-THETA (R07045, EC 1.14.14.1). Catalysed by cytochrome P450 family 2 subfamily J: 126010975, 126010977, 126010978, 126010985, 126010986, 126011645.
- Arachidonate => 5(S)-HPETE. Arachidonate + Oxygen <=> 5(S)-HPETE (R01595, EC 1.13.11.34). Catalysed by arachidonate 5-lipoxygenase: ALOX5 (126033671).
- 5(S)-HPETE => Leukotriene A4. 5(S)-HPETE <=> Leukotriene A4 + H2O (R03058, EC 1.13.11.34). Catalysed by arachidonate 5-lipoxygenase: ALOX5.
- Leukotriene A4 => Leukotriene B4. Leukotriene A4 + H2O <=> Leukotriene B4 (R03057, EC 3.3.2.6). Catalysed by leukotriene-A4 hydrolase: LTA4H (126022076).
- Leukotriene B4 => 12-Keto-leukotriene B4. Leukotriene B4 + NAD+ <=> 12-Keto-leukotriene B4 + H+ + NADH (R03863, EC 1.3.1.48). Catalysed by prostaglandin reductase 3: PTGR3; prostaglandin reductase 1: PTGR1; prostaglandin reductase 2: PTGR2.
- Leukotriene B4 => 12-Keto-leukotriene B4. Leukotriene B4 + NADP+ <=> 12-Keto-leukotriene B4 + H+ + NADPH (R03864, EC 1.3.1.48). Catalysed by prostaglandin reductase 3: PTGR3; prostaglandin reductase 1: PTGR1; prostaglandin reductase 2: PTGR2.
- Leukotriene A4 => Leukotriene C4. Leukotriene A4 + Glutathione <=> Leukotriene C4 (R03059, EC 4.4.1.20). Catalysed by leukotriene-C4 synthase: LTC4S (126015857).
- Leukotriene C4 => Leukotriene D4. Leukotriene C4 + H2O <=> Leukotriene D4 + L-Glutamate (R09875, EC 3.4.19.14). Catalysed by gamma-glutamyltranspeptidase / glutathione hydrolase / leukotriene-C4 hydrolase: GGT1 (126033675), GGT5 (126033678).
- 5(S)-HPETE => 5(S)-HETE. 2 Glutathione + 5(S)-HPETE <=> Glutathione disulfide + 5(S)-HETE + H2O (R07034, EC 1.11.1.12). Catalysed by phospholipid-hydroperoxide glutathione peroxidase: GPX4.
- Arachidonate => 12(S)-HPETE. Arachidonate + Oxygen <=> 12(S)-HPETE (R01596, EC 1.13.11.31). Catalysed by arachidonate 12-lipoxygenase: 126011028, 126027317, 126027412.
- 12(S)-HPETE <=> Hepoxilin A3 (R07039, EC 5.4.4.7). Catalysed by hydroperoxy icosatetraenoate dehydratase/isomerase: 125997994.
- 12(S)-HPETE <=> Hepoxilin B3 (R07040, EC 5.4.4.7). Catalysed by hydroperoxy icosatetraenoate dehydratase/isomerase: 125997994.
- 12(S)-HPETE => 12(S)-HETE. 2 Glutathione + 12(S)-HPETE <=> Glutathione disulfide + 12(S)-HETE + H2O (R13043, EC 1.11.1.12). Catalysed by phospholipid-hydroperoxide glutathione peroxidase: GPX4.
- 12(S)-HPETE => 12-OxoETE. 12(S)-HPETE <=> 12-OxoETE + H2O (R13045, EC 4.2.1.152). Catalysed by hydroperoxy icosatetraenoate dehydratase/isomerase: 125997994.
- Arachidonate => 12(R)-HPETE. Arachidonate + Oxygen <=> 12(R)-HPETE (R07038, EC 1.13.11.-). Catalysed by arachidonate 12-lipoxygenase (R-type): 125997996.
- 12(R)-HPETE => 12-OxoETE. 12(R)-HPETE <=> 12-OxoETE + H2O (R13044, EC 4.2.1.152). Catalysed by hydroperoxy icosatetraenoate dehydratase/isomerase: 125997994.
- Arachidonate => 20-HETE. Arachidonate + [Reduced NADPH---hemoprotein reductase] + Oxygen <=> 20-HETE + [Oxidized NADPH---hemoprotein reductase] + H2O (R07041, EC 1.14.14.80). Catalysed by long-chain fatty acid omega-monooxygenase: 126027564; long-chain fatty acid omega-monooxygenase: 126011409, 126011411, 126011413, 126011415, 126011416, 126011427.
- Arachidonate => 19(S)-HETE. Arachidonate + [Reduced NADPH---hemoprotein reductase] + Oxygen <=> 19(S)-HETE + [Oxidized NADPH---hemoprotein reductase] + H2O (R07046, EC 1.14.14.1, 1.14.14.80, 1.14.14.-). Catalysed by cytochrome P450 family 2 subfamily E1: 126033572; cytochrome P450 family 2 subfamily J: 126010975, 126010977, 126010978, 126010985, 126010986, 126011645; long-chain fatty acid omega-monooxygenase: 126027564; long-chain fatty acid omega-monooxygenase: 126011409, 126011411, 126011413, 126011415, 126011416, 126011427.
- Arachidonate => 14,15-EET. Arachidonate + Oxygen + NADPH + H+ <=> 14,15-EET + NADP+ + H2O (R07048, EC 1.14.14.1). Catalysed by cytochrome P450 family 2 subfamily B: 126027511, 126028124, 126028126, 126028128, 126028134, 126028139, 126028181, 126028182, 126028540, 126028542; cytochrome P450 family 2 subfamily C: 125994861, 125994862, 125994864, 126033411, 126033848; cytochrome P450 family 2 subfamily J: 126010975, 126010977, 126010978, 126010985, 126010986, 126011645.
- 14,15-EET => 14,15-DHET. 14,15-EET + H2O <=> 14,15-DHET (R07108, EC 3.3.2.10). Catalysed by soluble epoxide hydrolase / lipid-phosphate phosphatase: EPHX2 (126006093).
- Arachidonate => 11,12-EET. Arachidonate + Oxygen + NADPH + H+ <=> 11,12-EET + NADP+ + H2O (R07050, EC 1.14.14.1). Catalysed by cytochrome P450 family 2 subfamily B: 126027511, 126028124, 126028126, 126028128, 126028134, 126028139, 126028181, 126028182, 126028540, 126028542; cytochrome P450 family 2 subfamily C: 125994861, 125994862, 125994864, 126033411, 126033848; cytochrome P450 family 2 subfamily J: 126010975, 126010977, 126010978, 126010985, 126010986, 126011645; long-chain fatty acid omega-monooxygenase: 126011409, 126011411, 126011413, 126011415, 126011416, 126011427.
- 11,12-EET => 11,12-DHET. 11,12-EET + H2O <=> 11,12-DHET (R07109, EC 3.3.2.10). Catalysed by soluble epoxide hydrolase / lipid-phosphate phosphatase: EPHX2.
- Arachidonate => 8,9-EET. Arachidonate + Oxygen + NADPH + H+ <=> 8,9-EET + NADP+ + H2O (R07051, EC 1.14.14.1). Catalysed by cytochrome P450 family 2 subfamily B: 126027511, 126028124, 126028126, 126028128, 126028134, 126028139, 126028181, 126028182, 126028540, 126028542; cytochrome P450 family 2 subfamily C: 125994861, 125994862, 125994864, 126033411, 126033848; cytochrome P450 family 2 subfamily J: 126010975, 126010977, 126010978, 126010985, 126010986, 126011645.
- 8,9-EET => 8,9-DHET. 8,9-EET + H2O <=> 8,9-DHET (R07110, EC 3.3.2.10). Catalysed by soluble epoxide hydrolase / lipid-phosphate phosphatase: EPHX2.
- Arachidonate => 5,6-EET. Arachidonate + Oxygen + NADPH + H+ <=> 5,6-EET + NADP+ + H2O (R07052, EC 1.14.14.1). Catalysed by cytochrome P450 family 2 subfamily B: 126027511, 126028124, 126028126, 126028128, 126028134, 126028139, 126028181, 126028182, 126028540, 126028542; cytochrome P450 family 2 subfamily C: 125994861, 125994862, 125994864, 126033411, 126033848; cytochrome P450 family 2 subfamily J: 126010975, 126010977, 126010978, 126010985, 126010986, 126011645.
- 5,6-EET => 5,6-DHET. 5,6-EET + H2O <=> 5,6-DHET (R07111, EC 3.3.2.10). Catalysed by soluble epoxide hydrolase / lipid-phosphate phosphatase: EPHX2.
- Arachidonate => 16(R)-HETE. Arachidonate + Oxygen + NADPH + H+ <=> 16(R)-HETE + NADP+ + H2O (R07054, EC 1.14.14.1). Catalysed by cytochrome P450 family 2 subfamily C: 125994861, 125994862, 125994864, 126033411, 126033848.

Name of this pathway: Arachidonic acid metabolism - Suncus etruscus (white-toothed pygmy shrew)
KEGG pathway setr00590
Class: Metabolism > Lipid metabolism
